Target: Nwd1
Organism: Mus musculus (translated from human by orthology)
Evidence: text mining, prediction, high-throughput screens or automatic expansion of pathway diagrams; not curated as such by hand
Identifier: A0A2I3BR96

Text-mined or predicted regulation:
- Transcription factors without a cited paper, each regulates transcription of Nwd1: Ctcf, Esr1, Foxa1, Gata3, Stat1, Tp53 [PAZAR, DoRothEA confidence D]